Carbohydrates and related molecules in Methylocystis rosea SV97
Subsystem of EMBL GEMs Methylocystis rosea SV97, a genome-scale metabolic model of Methylocystis rosea SV97. It holds 3 reactions and 1 gene.
The model file names no subsystems; reactions are grouped by the subsystem or pathway that their identifiers have in BiGG, VMH, KEGG or MetaCyc, so a group may be only a fragment of its pathway.

1. Glyoxalate carboligase, EC 4.1.1.47
   2 Glyoxylate + H+ -> CO2 + 2 Hydroxy 3 oxopropanoate  (cytosol)

2. 2 hydroxy 3 oxopropionate reductase  NAD, EC 1.1.1, 1.1.1.60
   (R)-Glycerate + NAD+ <-> H+ + NADH + 2 Hydroxy 3 oxopropanoate  (cytosol)
   Genes: WP_018406141.1

3. Methyl cis aconitase
   2-Methylcitrate <-> Methylisocitrate  (cytosol)